MapMan bin: Lipid metabolism > fatty acid biosynthesis > plastidial fatty acid synthase (ptFAS) system > elongation of exogenous fatty acid chains
Species: Oryza sativa Kitaake
Database: MapMan bin assignment (PLAZA 5.0)
Identifier: 5.1.4.6
Parent bin: Lipid metabolism > fatty acid biosynthesis > plastidial fatty acid synthase (ptFAS) system
Child terms with annotated genes: Lipid metabolism > fatty acid biosynthesis > plastidial fatty acid synthase (ptFAS) system > elongation of exogenous fatty acid chains > medium-chain acyl-ACP synthetase (1)

Lipid metabolism > fatty acid biosynthesis > plastidial fatty acid synthase (ptFAS) system > elongation of exogenous fatty acid chains > medium-chain acyl-ACP synthetase (1):
OsKitaake03g412400
